Organism: Thalassobaculum litoreum DSM 18839. Proteins placed by automatic annotation (unreviewed entries).

Sub-pathway: L-histidine from 5-phospho-alpha-D-ribose 1-diphosphate
Step 1 of 9: ATP phosphoribosyltransferase (EC 2.4.2.17). Genes: hisG (SAMN05660686_04854, A0A8G2BMK1)
  1-(5-phospho-beta-D-ribosyl)-ATP + diphosphate = 5-phospho-alpha-D-ribose 1-diphosphate + ATP [RHEA:18473]
Step 2 of 9: phosphoribosyl-ATP diphosphatase (EC 3.6.1.31). Genes: hisE (SAMN05660686_02118, A0A8G2BHD3), SAMN05660686_04121 (A0A8G2BL72)
  1-(5-phospho-beta-D-ribosyl)-ATP + H2O = 1-(5-phospho-beta-D-ribosyl)-5'-AMP + diphosphate + H(+) [RHEA:22828]
Step 3 of 9: phosphoribosyl-AMP cyclohydrolase (EC 3.5.4.19); phosphoribosyl-ATP diphosphatase (EC 3.6.1.31). Genes: hisI (SAMN05660686_02990, A0A8G2BKG5)
  1-(5-phospho-beta-D-ribosyl)-5'-AMP + H2O = 1-(5-phospho-beta-D-ribosyl)-5-[(5-phospho-beta-D-ribosylamino)methylideneamino]imidazole-4-carboxamide [RHEA:20049]
  1-(5-phospho-beta-D-ribosyl)-ATP + H2O = 1-(5-phospho-beta-D-ribosyl)-5'-AMP + diphosphate + H(+) [RHEA:22828]
Step 4 of 9: 1-(5-phosphoribosyl)-5-[(5-phosphoribosylamino)methylideneamino]imidazole-4-carboxamide isomerase (EC 5.3.1.16). Genes: hisA (SAMN05660686_02116, A0A8G2BK00)
  1-(5-phospho-beta-D-ribosyl)-5-[(5-phospho-beta-D-ribosylamino)methylideneamino]imidazole-4-carboxamide = 5-[(5-phospho-1-deoxy-D-ribulos-1-ylimino)methylamino]-1-(5-phospho-beta-D-ribosyl)imidazole-4-carboxamide [RHEA:15469]
Step 5 of 9: imidazole glycerol-phosphate synthase (EC 4.3.2.10). Genes: hisF (SAMN05660686_02117, A0A8G2BIW0)
  5-[(5-phospho-1-deoxy-D-ribulos-1-ylimino)methylamino]-1-(5-phospho-beta-D-ribosyl)imidazole-4-carboxamide + L-glutamine = D-erythro-1-(imidazol-4-yl)glycerol 3-phosphate + 5-amino-1-(5-phospho-beta-D-ribosyl)imidazole-4-carboxamide + L-glutamate + H(+) [RHEA:24793]
Step 5 of 9: imidazole glycerol-phosphate synthase (EC 4.3.2.10); glutaminase (EC 3.5.1.2). Genes: hisH (SAMN05660686_02114, A0A8G2BJH0)
  5-[(5-phospho-1-deoxy-D-ribulos-1-ylimino)methylamino]-1-(5-phospho-beta-D-ribosyl)imidazole-4-carboxamide + L-glutamine = D-erythro-1-(imidazol-4-yl)glycerol 3-phosphate + 5-amino-1-(5-phospho-beta-D-ribosyl)imidazole-4-carboxamide + L-glutamate + H(+) [RHEA:24793]
  L-glutamine + H2O = L-glutamate + NH4(+) [RHEA:15889]
Step 6 of 9: imidazoleglycerol-phosphate dehydratase (EC 4.2.1.19). Genes: hisB (SAMN05660686_02113, A0A8G2BHD5)
  D-erythro-1-(imidazol-4-yl)glycerol 3-phosphate = 3-(imidazol-4-yl)-2-oxopropyl phosphate + H2O [RHEA:11040]
Step 7 of 9: histidinol-phosphate transaminase (EC 2.6.1.9). Genes: hisC (SAMN05660686_01144, A0A8G2BG80), hisC (SAMN05660686_03396, A0A8G2BJU3)
  L-histidinol phosphate + 2-oxoglutarate = 3-(imidazol-4-yl)-2-oxopropyl phosphate + L-glutamate [RHEA:23744]
Step 9 of 9: histidinol dehydrogenase (EC 1.1.1.23). Genes: hisD (SAMN05660686_04853, A0A8G2BMK4)
  L-histidinol + 2 NAD(+) + H2O = L-histidine + 2 NADH + 3 H(+) [RHEA:20641]

Not placed at a step:
Other members. Genes: hisZ (SAMN05660686_04715, A0A8G2BMB5)

Pathway: L-histidine biosynthesis (amino-acid biosynthesis) in Thalassobaculum litoreum DSM 18839.
